Organism: Aquimarina atlantica. Proteins placed by automatic annotation (unreviewed entries).

Sub-pathway: heme A from heme O
Step 1 of 1: heme a synthase (EC 1.17.99.9). Genes: ctaA (ATO12_05950, A0A023BP08)
  Fe(II)-heme o + 2 A + H2O = Fe(II)-heme a + 2 AH2 [RHEA:63388]

Pathway: heme A biosynthesis (porphyrin-containing compound metabolism) in Aquimarina atlantica.
